Chorismate biosynthesis in Rothia terrae

Class: Metabolic intermediate biosynthesis. Proteins placed by automatic annotation (unreviewed entries).

Sub-pathway: chorismate from D-erythrose 4-phosphate and phosphoenolpyruvate
Step 1 of 7: 3-deoxy-7-phosphoheptulonate synthase (EC 2.5.1.54). Genes: IDM49_07610 (A0A7H2BBS2)
  D-erythrose 4-phosphate + phosphoenolpyruvate + H2O = 7-phospho-2-dehydro-3-deoxy-D-arabino-heptonate + phosphate [RHEA:14717]
Step 2 of 7: 3-dehydroquinate synthase (EC 4.2.3.4). Genes: aroB (IDM49_06095, A0A7H2BB04)
  7-phospho-2-dehydro-3-deoxy-D-arabino-heptonate = 3-dehydroquinate + phosphate [RHEA:21968]
Step 3 of 7: 3-dehydroquinate dehydratase (EC 4.2.1.10). Genes: aroQ (IDM49_02475, A0A7H2BES3)
  3-dehydroquinate = 3-dehydroshikimate + H2O [RHEA:21096]
Step 5 of 7: shikimate kinase (EC 2.7.1.71). Genes: aroK (IDM49_06090, A0A7H2BB03)
  shikimate + ATP = 3-phosphoshikimate + ADP + H(+) [RHEA:13121]
Step 6 of 7: 3-phosphoshikimate 1-carboxyvinyltransferase (EC 2.5.1.19). Genes: aroA (IDM49_04480, A0A7H2BFS8)
  3-phosphoshikimate + phosphoenolpyruvate = 5-O-(1-carboxyvinyl)-3-phosphoshikimate + phosphate [RHEA:21256]
Step 7 of 7: chorismate synthase (EC 4.2.3.5). Genes: aroC (IDM49_06085, A0A7H2BB02)
  5-O-(1-carboxyvinyl)-3-phosphoshikimate = chorismate + phosphate [RHEA:21020]
